LPS core biosynthesis in Dethiosulfovibrio salsuginis

Class: Bacterial outer membrane biogenesis. Proteins placed by automatic annotation (unreviewed entries).

Member: lipid IVA 3-deoxy-D-manno-octulosonic acid transferase (EC 2.4.99.12). Genes: SAMN06275492_11453 (A0A1X7JPY8)
  lipid IVA (E. coli) + CMP-3-deoxy-beta-D-manno-octulosonate = alpha-Kdo-(2->6)-lipid IVA (E. coli) + CMP + H(+) [RHEA:28066]
